L-histidine biosynthesis in Borborobacter arsenicus

Class: Amino-acid biosynthesis. Proteins placed by automatic annotation (unreviewed entries).

Sub-pathway: L-histidine from 5-phospho-alpha-D-ribose 1-diphosphate
Step 1 of 9: ATP phosphoribosyltransferase (EC 2.4.2.17). Genes: hisG (EET67_05660, A0A432VAA8)
  1-(5-phospho-beta-D-ribosyl)-ATP + diphosphate = 5-phospho-alpha-D-ribose 1-diphosphate + ATP [RHEA:18473]
Step 2 of 9: phosphoribosyl-ATP diphosphatase (EC 3.6.1.31). Genes: hisE (EET67_08060, A0A432V8U3)
  1-(5-phospho-beta-D-ribosyl)-ATP + H2O = 1-(5-phospho-beta-D-ribosyl)-5'-AMP + diphosphate + H(+) [RHEA:22828]
Step 3 of 9: phosphoribosyl-AMP cyclohydrolase (EC 3.5.4.19); phosphoribosyl-ATP diphosphatase (EC 3.6.1.31). Genes: hisI (EET67_00670, A0A432VBB6)
  1-(5-phospho-beta-D-ribosyl)-5'-AMP + H2O = 1-(5-phospho-beta-D-ribosyl)-5-[(5-phospho-beta-D-ribosylamino)methylideneamino]imidazole-4-carboxamide [RHEA:20049]
  1-(5-phospho-beta-D-ribosyl)-ATP + H2O = 1-(5-phospho-beta-D-ribosyl)-5'-AMP + diphosphate + H(+) [RHEA:22828]
Step 4 of 9: 1-(5-phosphoribosyl)-5-[(5-phosphoribosylamino)methylideneamino]imidazole-4-carboxamide isomerase (EC 5.3.1.16). Genes: hisA (EET67_08070, A0A432V8R1)
  1-(5-phospho-beta-D-ribosyl)-5-[(5-phospho-beta-D-ribosylamino)methylideneamino]imidazole-4-carboxamide = 5-[(5-phospho-1-deoxy-D-ribulos-1-ylimino)methylamino]-1-(5-phospho-beta-D-ribosyl)imidazole-4-carboxamide [RHEA:15469]
Step 5 of 9: imidazole glycerol-phosphate synthase (EC 4.3.2.10). Genes: hisF (EET67_08065, A0A432V8U5), hisF (EET67_04210, A0A432V9K5)
  5-[(5-phospho-1-deoxy-D-ribulos-1-ylimino)methylamino]-1-(5-phospho-beta-D-ribosyl)imidazole-4-carboxamide + L-glutamine = D-erythro-1-(imidazol-4-yl)glycerol 3-phosphate + 5-amino-1-(5-phospho-beta-D-ribosyl)imidazole-4-carboxamide + L-glutamate + H(+) [RHEA:24793]
Step 5 of 9: imidazole glycerol-phosphate synthase (EC 4.3.2.10); glutaminase (EC 3.5.1.2). Genes: hisH (EET67_08075, A0A432V8R9), hisH (EET67_04205, A0A432V9R6)
  5-[(5-phospho-1-deoxy-D-ribulos-1-ylimino)methylamino]-1-(5-phospho-beta-D-ribosyl)imidazole-4-carboxamide + L-glutamine = D-erythro-1-(imidazol-4-yl)glycerol 3-phosphate + 5-amino-1-(5-phospho-beta-D-ribosyl)imidazole-4-carboxamide + L-glutamate + H(+) [RHEA:24793]
  L-glutamine + H2O = L-glutamate + NH4(+) [RHEA:15889]
Step 6 of 9: imidazoleglycerol-phosphate dehydratase (EC 4.2.1.19). Genes: hisB (EET67_08085, A0A432V8U0)
  D-erythro-1-(imidazol-4-yl)glycerol 3-phosphate = 3-(imidazol-4-yl)-2-oxopropyl phosphate + H2O [RHEA:11040]
Step 7 of 9: histidinol-phosphate transaminase (EC 2.6.1.9). Genes: hisC (EET67_19625, A0A432V1L6), hisC (EET67_11585, A0A432V6D4)
  L-histidinol phosphate + 2-oxoglutarate = 3-(imidazol-4-yl)-2-oxopropyl phosphate + L-glutamate [RHEA:23744]
Step 8 of 9: histidinol-phosphatase (EC 3.1.3.15). Genes: hisN (EET67_12550, A0A432V5P6)
  L-histidinol phosphate + H2O = L-histidinol + phosphate [RHEA:14465]
Step 9 of 9: histidinol dehydrogenase (EC 1.1.1.23). Genes: hisD (EET67_04850, A0A432VA53)
  L-histidinol + 2 NAD(+) + H2O = L-histidine + 2 NADH + 3 H(+) [RHEA:20641]

Not placed at a step:
Other members. Genes: hisZ (EET67_05655, A0A432VAA9)
